anthocyanin biosynthesis

Organism: Humulus lupulus
Source: HopCyc enzyme list, placed on PMN pathways by enzyme name (computationally predicted pathway/genome database)

Identifier: PWY-5125
Synonyms: cyanidin 3-O-glucoside biosynthesis
Pathway class: Anthocyanin Biosynthesis
Linked pathways: leucopelargonidin and leucocyanidin biosynthesis; (2R,3S,4S)-leucopelargonidin -> leucopelargonidin and leucocyanidin biosynthesis; (2R,3S,4S)-leucocyanidin -> leucopelargonidin and leucocyanidin biosynthesis
Evidence in the reference record: experimental
References: PMID 11130659, 14561507, 16084717, 15282635, 12828368, 11960739, 11820759, 14552794, 16106293, 11796114, 16494872, 10074715, 11316805, 12240335, 15647808, 15807784, 8819318, 11743081, 3970546, 16464150, 15882656, 12586894, 10938372, 14675436, 11117881, 12789508, 15860424

Summary (from the reference record of this pathway):
General background: Anthocyanins are water-soluble, secondary plant products that constitute a major subgroup (about 15 to 20%) of flavonoids. Almost all vascular plants possess basic anthocyanins such as pelargonidin-3-O-glucoside and cyaniding-3-O-glucoside (this pathway) responsible for the red to magenta coloration of flowers and fruits and delphinidin-3-O-glucoside (anthocyanin biosynthesis (delphinidin 3-O-glucoside)) introducing blue tones to the floral organs of plants [PMID 11130659]. Anthocyanins play important roles as pigments of flowers and fruits in numerous plants across the plant kingdom to attract insects for pollination and act as protectants against UV-B irradiation [PMID 14561507]. They also exhibit anti-oxidant activities and therefore may serve as potential anticancer [PMID 16084717] and anti-arteriosclerosis compounds in human health [PMID 15282635] [PMID 12828368] [PMID 11960739]. Anthocyanines constitute biological active metabolites that also modulate inter-species relationships being intimately connected with the co-existence of plants with, e.g. insects, mammals, and birds [PMID 11820759]. About the pathway: Enzymes: The crucial step in this pathway is the oxidation of leucoanthocyanidins to generate respective cyanidins. Despite of intensive research over the last years (e.g. [PMID 14552794] [PMID 16106293]) this enzymatic step is still not completely understood and requires further study. Anthocyanidin synthase (ANS), a 2-oxoglutarate iron-dependent oxygenase, catalyzes the penultimate step in the biosynthesis of the anthocyanin class of flavonoids [PMID 11796114]. Anthocyanidin synthase catalyzes the in vitro conversion of leucoanthocyanidins to dihydroflavonol and flavonol intermediates (cis- and trans-isoforms) and to a minor degree anthocyanidins. In addition, (+)-catechin was found to be accepted by the ANS forming a 4,4-dimer of the oxidized (+)-catechin [PMID 16494872]. The formation of colored anthocyanidins such as pelargonidin and cyanidin from colorless leucoanthocyanidins (leucopelargonidin, leucocyanidin) was detected by the ANS-catalyzed reaction in the presence of ferrous ion, 2-oxoglutarate and ascorbate, being followed by acidification with HCI [PMID 10074715]. It has been shown that recombinant ANSs from several model plant species, snapdragon, petunia, torenia, and maize, catalyze the formation of anthocyanidins in vitro through a 2-oxoglutarate-dependent oxidation of corresponding leucoanthocyanidins [PMID 11316805]. Assuming that the site of initial oxidation is the same for anthocyanidin and dihydroflavonol formation, evidence is presented for initial oxidation at the C-3 position of the flavonoid C-ring and for two bifurcating steps during catalysis by anthocyanidin synthase [PMID 12240335]. It is assumed that the anthocyanidin synthase proceeds via stereospecific hydroxylation at the C-3 atom of the leucocyanidins which furthermore spontaneously dehydrate and finally form stable isomers, i.e. anthocyanidin pseudobase (3-flaven-2,3-diol). The other enzyme of the pathway, UDPG: flavonoid 3-O-glucosyltransferase (3-UGT) is considered as a final enzyme necessary for producing the earliest stable anthocyanin molecules in plant cells. Glucosylation is one of the most prominent modifications of compounds involved in plant secondary metabolism and often represents final steps within a pathway [PMID 15647808]. Flavonoid 3-O-glucosyltransferases catalyzing red to magenta colored anthocyanins have been identified in many plant genera such as Arabidopsis [PMID 15807784] and Gentiana [PMID 8819318]. Regulation: The flavonoid biosynthetic pathway belongs to one of the most intensely studied areas of plant secondary metabolism [PMID 11743081] and provides probably the best-investigated regulatory system in plants [PMID 15860424]. It has long been suggested that enzymes involved in the phenylpropanoid and flavonoid pathweay form multienzyme complexes that channel substrates towards required metabolic routes and entail a complex regulation [PMID 3970546]. Anthocyanin and proanthocyanin biosynthesis is basically regulated by transcription factors with MYB or helix-loop-helix (HLH) domains and a WD40 protein. Those proteins are able to mutually interact in response to the demand of the plant resulting in the activation of corresponding structural pigmentation genes [PMID 16464150] [PMID 15882656] [PMID 12586894]. Little is known so far what regulates the regulators, but light and plant hormones have been established to be central to the expression of anthocyanin biosynthetic genes [PMID 16464150]. Transport: Anthocyanins are known to be accumulated in vacuoles where the acidic environment finally causes the alteration from colorless to colored pigments. A growing body of evidence specifies that flavonoid synthesis takes place in the cytoplasm indicating that a transport step is involved in the overall biosynthesis scheme [PMID 16464150]. Genes encoding glutathione S-transferases (GST's) linked to the sequestration of anthocyanins into the tonoplast have been found in Petunia (AN9) [PMID 10938372], carnation [PMID 12789508] and Arabidopsis (TT19) [PMID 14675436]. Besides transporters that bind to certain anthocyanins and carry them to the vacuole special intravacuolar bodies, i.e. anthocyanic vacuolar inclusions (AVIs) have been found to be involved in the transport and/or accumulation of anthocyanins. They appear to serve as anthocyanin traps concentrating the pigments (preferentially anthocyanidin 3,5-diglycosides) to a proteinaceous matrix [PMID 11117881].

Reactions in order:
1. a (2R,3S,4S)-leucoanthocyanidin + 2-oxoglutarate + dioxygen => a (4S)- 2,3-dehydroflavan-3,4-diol + succinate + CO2 + H2O (EC 1.14.20.4; RXN-18348)
   enzyme: anthocyanidin synthase, encoded by 000453F.G29, 002132F.G2, 003929F.G5, 002135F.G5, 003255F.G19
2. a (4S)- 2,3-dehydroflavan-3,4-diol + H+ => an anthocyanidin with a 3-hydroxy group + H2O (RXN-18349; spontaneous)
3. UDP-α-D-glucose + an anthocyanidin with a 3-hydroxy group => an anthocyanidin-3-O-β-D-glucoside + UDP + H+ (EC 2.4.1.115; 2.4.1.115-RXN)
   enzyme: anthocyanidin 3-O-glucosyltransferase, encoded by 001395F.G14, 000012F.G100, 000288F.G62, 001395F.G10, 004260F.G4, 001395F.G9, 003997F.G31, 000288F.G58, 001395F.G15, 000746F.G68, 002923F.G8, 001395F.G11, 008627F.G2, 001395F.G16, 001395F.G12, 001395F.G13, 003997F.G20

Genes (22): 000453F.G29, 002132F.G2, 003929F.G5, 002135F.G5, 003255F.G19, 001395F.G14, 000012F.G100, 000288F.G62, 001395F.G10, 004260F.G4, 001395F.G9, 003997F.G31, 000288F.G58, 001395F.G15, 000746F.G68, 002923F.G8, 001395F.G11, 008627F.G2, 001395F.G16, 001395F.G12, 001395F.G13, 003997F.G20
